Target: GSTT2B
Organism: Homo sapiens
Evidence: text mining, prediction, high-throughput screens or automatic expansion of pathway diagrams; not curated as such by hand
Identifier: P0CG30
Protein name: Glutathione S-transferase theta-2B

Text-mined or predicted regulation:
- Transcription factors without a cited paper, each regulates transcription of GSTT2B: CTCF [JASPAR, PAZAR, DoRothEA confidence C]; MITF [PAZAR, DoRothEA confidence D]

Intercellular roles and location: intracellular